# Peptidoglycan biosynthesis - Pantoea phytobeneficialis
KEGG pathway ppho00550
Organism: Pantoea phytobeneficialis (Prokaryotes > Bacteria > Enterobacteria > Pantoea)
Projected from a reference pathway through KEGG orthologs, so not all of it need apply to this organism.
Class: Metabolism > Glycan biosynthesis and metabolism

Reactions
- UDP-N-acetyl-alpha-D-glucosamine => UDP-N-acetyl-3-(1-carboxyvinyl)-D-glucosamine. Phosphoenolpyruvate + UDP-N-acetyl-alpha-D-glucosamine <=> UDP-N-acetyl-3-(1-carboxyvinyl)-D-glucosamine + Orthophosphate (R00660, EC 2.5.1.7). Catalysed by UDP-N-acetylglucosamine 1-carboxyvinyltransferase: murA (CTZ24_02465).
- UDP-N-acetyl-3-(1-carboxyvinyl)-D-glucosamine => UDP-N-acetylmuramate. UDP-N-acetylmuramate + NAD+ <=> UDP-N-acetyl-3-(1-carboxyvinyl)-D-glucosamine + NADH + H+ (R03191, EC 1.3.1.98). Catalysed by UDP-N-acetylmuramate dehydrogenase: murB (CTZ24_01075).
- UDP-N-acetylmuramate => UDP-N-acetylmuramoyl-L-alanine. ATP + UDP-N-acetylmuramate + L-Alanine <=> ADP + Orthophosphate + UDP-N-acetylmuramoyl-L-alanine (R03193, EC 6.3.2.8). Catalysed by UDP-N-acetylmuramate--alanine ligase: CTZ24_03490.
- UDP-N-acetylmuramoyl-L-alanine => UDP-N-acetylmuramoyl-L-alanyl-D-glutamate. ATP + UDP-N-acetylmuramoyl-L-alanine + D-Glutamate <=> ADP + Orthophosphate + UDP-N-acetylmuramoyl-L-alanyl-D-glutamate (R02783, EC 6.3.2.9). Catalysed by UDP-N-acetylmuramoylalanine--D-glutamate ligase: CTZ24_03475.
- UDP-N-acetylmuramoyl-L-alanyl-gamma-D-glutamyl-L-lysine + D-Alanyl-D-alanine => UDPMurNAc(oyl-L-Ala-D-gamma-Glu-L-Lys-D-Ala-D-Ala). ATP + UDP-N-acetylmuramoyl-L-alanyl-gamma-D-glutamyl-L-lysine + D-Alanyl-D-alanine <=> ADP + Orthophosphate + UDPMurNAc(oyl-L-Ala-D-gamma-Glu-L-Lys-D-Ala-D-Ala) (R04573, EC 6.3.2.10). Catalysed by UDP-N-acetylmuramoyl-tripeptide--D-alanyl-D-alanine ligase: CTZ24_03465.
- UDPMurNAc(oyl-L-Ala-D-gamma-Glu-L-Lys-D-Ala-D-Ala) + di-trans,poly-cis-Undecaprenyl phosphate => MurAc(oyl-L-Ala-D-gamma-Glu-L-Lys-D-Ala-D-Ala)-diphospho-undecaprenol. UDPMurNAc(oyl-L-Ala-D-gamma-Glu-L-Lys-D-Ala-D-Ala) + di-trans,poly-cis-Undecaprenyl phosphate <=> UMP + MurAc(oyl-L-Ala-D-gamma-Glu-L-Lys-D-Ala-D-Ala)-diphospho-undecaprenol (R05629, EC 2.7.8.13). Catalysed by phospho-N-acetylmuramoyl-pentapeptide-transferase: CTZ24_03470.
- MurAc(oyl-L-Ala-D-gamma-Glu-L-Lys-D-Ala-D-Ala)-diphospho-undecaprenol => Undecaprenyl-diphospho-N-acetylmuramoyl-(N-acetylglucosamine)-L-alanyl-gamma-D-glutamyl-L-lysyl-D-alanyl-D-alanine. MurAc(oyl-L-Ala-D-gamma-Glu-L-Lys-D-Ala-D-Ala)-diphospho-undecaprenol + UDP-N-acetyl-alpha-D-glucosamine <=> Undecaprenyl-diphospho-N-acetylmuramoyl-(N-acetylglucosamine)-L-alanyl-gamma-D-glutamyl-L-lysyl-D-alanyl-D-alanine + UDP (R05662, EC 2.4.1.227). Catalysed by UDP-N-acetylglucosamine--N-acetylmuramyl-(pentapeptide) pyrophosphoryl-undecaprenol N-acetylglucosamine transferase: murG (CTZ24_03485).
- UDP-N-acetylmuramoyl-L-alanyl-D-glutamate => UDP-N-acetylmuramoyl-L-alanyl-gamma-D-glutamyl-meso-2,6-diaminopimelate. ATP + UDP-N-acetylmuramoyl-L-alanyl-D-glutamate + meso-2,6-Diaminoheptanedioate <=> ADP + Orthophosphate + UDP-N-acetylmuramoyl-L-alanyl-gamma-D-glutamyl-meso-2,6-diaminopimelate (R02788, EC 6.3.2.13). Catalysed by UDP-N-acetylmuramoyl-L-alanyl-D-glutamate--2,6-diaminopimelate ligase: CTZ24_03460.
- UDP-N-acetylmuramoyl-L-alanyl-gamma-D-glutamyl-meso-2,6-diaminopimelate + D-Alanyl-D-alanine => UDP-N-acetylmuramoyl-L-alanyl-D-glutamyl-6-carboxy-L-lysyl-D-alanyl-D-alanine. ATP + UDP-N-acetylmuramoyl-L-alanyl-gamma-D-glutamyl-meso-2,6-diaminopimelate + D-Alanyl-D-alanine <=> ADP + Orthophosphate + UDP-N-acetylmuramoyl-L-alanyl-D-glutamyl-6-carboxy-L-lysyl-D-alanyl-D-alanine (R04617, EC 6.3.2.10). Catalysed by UDP-N-acetylmuramoyl-tripeptide--D-alanyl-D-alanine ligase: CTZ24_03465.
- UDP-N-acetylmuramoyl-L-alanyl-D-glutamyl-6-carboxy-L-lysyl-D-alanyl-D-alanine + di-trans,poly-cis-Undecaprenyl phosphate => Undecaprenyl-diphospho-N-acetylmuramoyl-L-alanyl-D-glutamyl-meso-2,6-diaminopimeloyl-D-alanyl-D-alanine. UDP-N-acetylmuramoyl-L-alanyl-D-glutamyl-6-carboxy-L-lysyl-D-alanyl-D-alanine + di-trans,poly-cis-Undecaprenyl phosphate <=> UMP + Undecaprenyl-diphospho-N-acetylmuramoyl-L-alanyl-D-glutamyl-meso-2,6-diaminopimeloyl-D-alanyl-D-alanine (R05630, EC 2.7.8.13). Catalysed by phospho-N-acetylmuramoyl-pentapeptide-transferase: CTZ24_03470.
- Undecaprenyl-diphospho-N-acetylmuramoyl-L-alanyl-D-glutamyl-meso-2,6-diaminopimeloyl-D-alanyl-D-alanine => Undecaprenyl-diphospho-N-acetylmuramoyl-(N-acetylglucosamine)-L-alanyl-D-glutamyl-meso-2,6-diaminopimeloyl-D-alanyl-D-alanine. Undecaprenyl-diphospho-N-acetylmuramoyl-L-alanyl-D-glutamyl-meso-2,6-diaminopimeloyl-D-alanyl-D-alanine + UDP-N-acetyl-alpha-D-glucosamine <=> Undecaprenyl-diphospho-N-acetylmuramoyl-(N-acetylglucosamine)-L-alanyl-D-glutamyl-meso-2,6-diaminopimeloyl-D-alanyl-D-alanine + UDP (R05032, EC 2.4.1.227). Catalysed by UDP-N-acetylglucosamine--N-acetylmuramyl-(pentapeptide) pyrophosphoryl-undecaprenol N-acetylglucosamine transferase: murG.
- UDP-N-acetyl-3-(1-carboxyvinyl)-D-glucosamine => UDP-N-acetylmuramate. UDP-N-acetylmuramate + NADP+ <=> UDP-N-acetyl-3-(1-carboxyvinyl)-D-glucosamine + NADPH + H+ (R03192, EC 1.3.1.98). Catalysed by UDP-N-acetylmuramate dehydrogenase: murB.
- D-Alanine <=> D-Alanyl-D-alanine. ATP + 2 D-Alanine <=> ADP + Orthophosphate + D-Alanyl-D-alanine (R01150, EC 6.3.2.4). Catalysed by D-alanine-D-alanine ligase: ddl (CTZ24_03495), CTZ24_17630.
- trans,trans-Farnesyl diphosphate => di-trans,poly-cis-Undecaprenyl diphosphate. trans,trans-Farnesyl diphosphate + 8 Isopentenyl diphosphate <=> di-trans,poly-cis-Undecaprenyl diphosphate + 8 Diphosphate (R06447, EC 2.5.1.31). Catalysed by undecaprenyl diphosphate synthase: CTZ24_03910.
- di-trans,poly-cis-Undecaprenyl diphosphate => di-trans,poly-cis-Undecaprenyl phosphate. di-trans,poly-cis-Undecaprenyl diphosphate + H2O <=> di-trans,poly-cis-Undecaprenyl phosphate + Orthophosphate (R05627, EC 3.6.1.27). Catalysed by undecaprenyl-diphosphatase: CTZ24_11575; undecaprenyl-diphosphatase: CTZ24_06605.

Other genes on the map
- CTZ24_02375: monofunctional biosynthetic peptidoglycan transglycosylase [K03814; EC 2.4.99.28]
- CTZ24_18805: carboxypeptidase/penicillin-binding protein 1A [K05366; EC 2.4.99.28, 3.4.16.4]
- mrcB (CTZ24_03790): penicillin-binding protein 1B [K05365; EC 2.4.99.28, 3.4.16.4]
- CTZ24_03480: cell division protein FtsW [K03588; EC 2.4.99.28]
- CTZ24_05495: rod shape-determining protein RodA [K05837; EC 2.4.99.28]
- CTZ24_05500: penicillin-binding protein 2 [K05515; EC 3.4.16.4]
- mrdA (CTZ24_11935): penicillin-binding protein 2 [K05515; EC 3.4.16.4]
- CTZ24_03455: peptidoglycan glycosyltransferase FtsI [K03587; EC 3.4.16.4]
- CTZ24_12725: peptidoglycan synthase [K03587; EC 3.4.16.4]
- CTZ24_05485: serine-type D-Ala-D-Ala carboxypeptidase [K07258; EC 3.4.16.4]
- CTZ24_06600: serine-type D-Ala-D-Ala carboxypeptidase [K07258; EC 3.4.16.4]
- CTZ24_15870: serine-type D-Ala-D-Ala carboxypeptidase DacD [K07258; EC 3.4.16.4]
- CTZ24_02575: serine-type D-Ala-D-Ala carboxypeptidase [K07259; EC 3.4.16.4, 3.4.21.-]
